Vesicle trafficking > Golgi-ER retrograde trafficking > Coat protein I (COPI) coatomer machinery > coat protein complex > cargo adaptor F-subcomplex > subunit delta
Chara braunii, MapMan bin assignment (PLAZA 5.0)

Identifier: 22.2.1.1.4.3
Parent bin: Vesicle trafficking > Golgi-ER retrograde trafficking > Coat protein I (COPI) coatomer machinery > coat protein complex > cargo adaptor F-subcomplex

Genes assigned to this bin (1):
- CBR_g30127
